Pyridoxine 5'-phosphate biosynthesis in Variovorax guangxiensis

Class: Cofactor biosynthesis. Proteins placed by automatic annotation (unreviewed entries).

Sub-pathway: pyridoxine 5'-phosphate from D-erythrose 4-phosphate
Step 3 of 5: phosphoserine transaminase (EC 2.6.1.52). Genes: serC (EAH82_14695, A0A502DKW6), serC (GGD71_001080, A0A840FFL2)
  4-(phosphooxy)-L-threonine + 2-oxoglutarate = (R)-3-hydroxy-2-oxo-4-phosphooxybutanoate + L-glutamate [RHEA:16573]
  O-phospho-L-serine + 2-oxoglutarate = 3-phosphooxypyruvate + L-glutamate [RHEA:14329]
Step 4 of 5: 4-hydroxythreonine-4-phosphate dehydrogenase (EC 1.1.1.262). Genes: pdxA (EAH82_06485, A0A502DSV4)
  4-(phosphooxy)-L-threonine + NAD(+) = 3-amino-2-oxopropyl phosphate + CO2 + NADH [RHEA:32275]
Step 5 of 5: pyridoxine 5'-phosphate synthase (EC 2.6.99.2). Genes: pdxJ (EAH82_15775, A0A502DMB4), pdxJ (GGD71_000860, A0A840FEY5)
  3-amino-2-oxopropyl phosphate + 1-deoxy-D-xylulose 5-phosphate = pyridoxine 5'-phosphate + phosphate + 2 H2O + H(+) [RHEA:15265]
